Organism: Eutrema salsugineum
Source: PlantRegMap
Method: promoter motif matches that lie in conserved elements or pass the FunTFBS conservation filter

Targets with a functional binding site (FunTFBS) (27):
Thhalv10008589m.g, Thhalv10002333m.g, Thhalv10028549m.g, Thhalv10005070m.g, Thhalv10003676m.g, Thhalv10013110m.g, Thhalv10003832m.g, Thhalv10025050m.g, Thhalv10026728m.g, Thhalv10015535m.g, Thhalv10021985m.g, Thhalv10019285m.g, Thhalv10011196m.g, Thhalv10010407m.g, Thhalv10019182m.g, Thhalv10002559m.g, Thhalv10020258m.g, Thhalv10011602m.g, Thhalv10003066m.g, Thhalv10025590m.g, Thhalv10017209m.g, Thhalv10022729m.g, Thhalv10026475m.g, Thhalv10009525m.g, Thhalv10019076m.g,
Thhalv10006463m.g, Thhalv10024088m.g

Targets with a motif in a conserved element (142):
Thhalv10000010m.g, Thhalv10000690m.g, Thhalv10000712m.g, Thhalv10001017m.g, Thhalv10001452m.g, Thhalv10001698m.g, Thhalv10001925m.g, Thhalv10002379m.g, Thhalv10002446m.g, Thhalv10002468m.g, Thhalv10002544m.g, Thhalv10003153m.g, Thhalv10003352m.g, Thhalv10003390m.g, Thhalv10003499m.g, Thhalv10003563m.g, Thhalv10003631m.g, Thhalv10003692m.g, Thhalv10003866m.g, Thhalv10004001m.g, Thhalv10004232m.g, Thhalv10004401m.g, Thhalv10004711m.g, Thhalv10004779m.g, Thhalv10004913m.g,
Thhalv10005149m.g, Thhalv10005512m.g, Thhalv10005720m.g, Thhalv10005757m.g, Thhalv10005798m.g, Thhalv10005838m.g, Thhalv10005987m.g, Thhalv10005992m.g, Thhalv10006268m.g, Thhalv10006776m.g, Thhalv10006825m.g, Thhalv10007281m.g, Thhalv10007436m.g, Thhalv10007711m.g, Thhalv10007787m.g, Thhalv10007861m.g, Thhalv10008027m.g, Thhalv10008035m.g, Thhalv10008218m.g, Thhalv10008371m.g, Thhalv10008907m.g, Thhalv10008915m.g, Thhalv10008998m.g, Thhalv10009266m.g, Thhalv10009899m.g,
Thhalv10010233m.g, Thhalv10010281m.g, Thhalv10010341m.g, Thhalv10010517m.g, Thhalv10010779m.g, Thhalv10010856m.g, Thhalv10010941m.g, Thhalv10011234m.g, Thhalv10011242m.g, Thhalv10011844m.g, Thhalv10011988m.g, Thhalv10012044m.g, Thhalv10012374m.g, Thhalv10012404m.g, Thhalv10012758m.g, Thhalv10012799m.g, Thhalv10012943m.g, Thhalv10012995m.g, Thhalv10013202m.g, Thhalv10013655m.g, Thhalv10013834m.g, Thhalv10014719m.g, Thhalv10014874m.g, Thhalv10015049m.g, Thhalv10015146m.g,
Thhalv10015156m.g, Thhalv10015701m.g, Thhalv10015831m.g, Thhalv10015885m.g, Thhalv10016054m.g, Thhalv10016362m.g, Thhalv10016459m.g, Thhalv10016695m.g, Thhalv10016856m.g, Thhalv10016882m.g, Thhalv10016986m.g, Thhalv10017309m.g, Thhalv10017489m.g, Thhalv10017542m.g, Thhalv10017776m.g, Thhalv10017949m.g, Thhalv10018142m.g, Thhalv10018339m.g, Thhalv10018746m.g, Thhalv10018852m.g, Thhalv10019087m.g, Thhalv10019210m.g, Thhalv10019417m.g, Thhalv10019495m.g, Thhalv10020346m.g,
Thhalv10020490m.g, Thhalv10020599m.g, Thhalv10021006m.g, Thhalv10021100m.g, Thhalv10021173m.g, Thhalv10021182m.g, Thhalv10021284m.g, Thhalv10021324m.g, Thhalv10021509m.g, Thhalv10021627m.g, Thhalv10022799m.g, Thhalv10022881m.g, Thhalv10022886m.g, Thhalv10023397m.g, Thhalv10023640m.g, Thhalv10023690m.g, Thhalv10023828m.g, Thhalv10024235m.g, Thhalv10024584m.g, Thhalv10024608m.g, Thhalv10024741m.g, Thhalv10024865m.g, Thhalv10025004m.g, Thhalv10025466m.g, Thhalv10025669m.g,
Thhalv10025798m.g, Thhalv10025802m.g, Thhalv10026097m.g, Thhalv10026380m.g, Thhalv10026575m.g, Thhalv10026690m.g, Thhalv10026724m.g, Thhalv10026846m.g, Thhalv10026943m.g, Thhalv10027187m.g, Thhalv10027374m.g, Thhalv10028398m.g, Thhalv10028511m.g, Thhalv10028645m.g, Thhalv10028744m.g, Thhalv10028947m.g, Thhalv10029081m.g

Regulon: Thhalv10017795m.g targets
